L-lysine degradation via saccharopine pathway in Pseudooceanicola nitratireducens

Class: Amino-acid degradation. Proteins placed by automatic annotation (unreviewed entries).

Sub-pathway: glutaryl-CoA from L-lysine
Step 6 of 6: dihydrolipoyllysine-residue succinyltransferase (EC 2.3.1.61). Genes: SAMN05421762_0723 (A0A1I1IWA1)
  N(6)-[(R)-dihydrolipoyl]-L-lysyl-[protein] + succinyl-CoA = N(6)-[(R)-S(8)-succinyldihydrolipoyl]-L-lysyl-[protein] + CoA [RHEA:15213]
